Cellular respiration > oxidative phosphorylation > NADH dehydrogenase complex > non-core modules > beta subcomplex > component NDUFB3
Lotus japonicus, MapMan bin assignment (PLAZA 5.0)

Identifier: 2.4.1.4.2.3
Parent bin: Cellular respiration > oxidative phosphorylation > NADH dehydrogenase complex > non-core modules > beta subcomplex

Genes assigned to this bin (1):
- Lj4g0009904
